A KEGG organism pathway
Organism: Polyodon spathula (Mississippi paddlefish) (Eukaryotes > Animals > Fishes > other Actinopterygii) (part 1 of 2)
Genes are placed on KEGG's reference pathway by orthology. The organism may not use every step.

## Interactions and regulation (reference wiring, genes placed by orthology)
- Key: -> activation, -| inhibition, => induced expression, =| repressed expression, --- binding, -+- dissociation, ..> indirect effect, -/- lost interaction, ... state change.
- 3',5'-Cyclic AMP -> rapgef2b/121326444 [RAPGEF2]; 121310175 [PKA]/121326749 [PKA]/121331016 [PKA]
- rapgef2b/121326444 [RAPGEF2] -> hrasb group (hrasb, 121294911 [HRAS], 121318385 [KRAS], 121319713 [KRAS], 121300074 [NRAS], 121300091 [NRAS], 121294598 [RRAS2], 121329965 [RRAS2], 121322484 [MRAS], 121322602 [MRAS])
- hrasb group -> 121318501 [BRAF]/121319596 [BRAF]; 121297980 [RAF1]/121328554 [RAF1]; araf/121305491 [ARAF]
- hrasb group is linked to 121300913 [MAP3K1]/121316750 [MAP3K1] (relation type not given)
- araf/121305491 [ARAF] -> map2k1/121294557 [MAP2K1]/121304127 [MAP2K1]; map2k2a/121301294 [MAP2K2] (phosphorylation)
- map2k2a/121301294 [MAP2K2] phosphorylates mapk3 group (mapk3, 121297147 [ERK], 121305215 [ERK], 121307738 [ERK])
- mapk3 group --- lamtor3
- mapk3 group phosphorylates 121301706 [MAPT]/121324221 [MAPT], 121303470 [STMN1], 121323823 [PLA2G4] group (121323823 [PLA2G4], 121324293 [PLA2G4], 121326780 [PLA2G4], 121330672 [PLA2G4]), mknk1/121301392 [MKNK]/121301595 [MKNK], rps6ka2 group (rps6ka2, 121295601 [RPS6KA], 121302926 [RPS6KA], 121303256 [RPS6KA], 121316869 [RPS6KA], 121318776 [RPS6KA]), elk1, 121299906 [ELK4]/121304729 [ELK4] and the complex of 121298159 [MYC]/121307859 [MYC]/121314608 [MYC] + 121323818 [MAX]/121329756 [MAX]
- lamtor3 --- map2k1/121294557 [MAP2K1]/121304127 [MAP2K1]; map2k2a/121301294 [MAP2K2]
- map2k1/121294557 [MAP2K1]/121304127 [MAP2K1] phosphorylates mapk3 group
- rps6ka2 group phosphorylates 121306135 [ATF4]/121306136 [ATF4]
- mknk1/121301392 [MKNK]/121301595 [MKNK] phosphorylates 121306135 [ATF4]/121306136 [ATF4]
- 121297980 [RAF1]/121328554 [RAF1] phosphorylates map2k1/121294557 [MAP2K1]/121304127 [MAP2K1] and map2k2a/121301294 [MAP2K2]
- 121318501 [BRAF]/121319596 [BRAF] phosphorylates map2k1/121294557 [MAP2K1]/121304127 [MAP2K1] and map2k2a/121301294 [MAP2K2]
- 121300913 [MAP3K1]/121316750 [MAP3K1] phosphorylates chuk group (chuk, ikbkg, 121302294 [IKBKB], 121303214 [IKBKB]), 121295451 [MAP2K4]/121296282 [MAP2K4], map2k1/121294557 [MAP2K1]/121304127 [MAP2K1] and map2k2a/121301294 [MAP2K2]
- chuk group ..> rela group (rela, 121296314 [NFKB1], 121321953 [NFKB1], 121321642 [NFKB2], 121325188 [NFKB2], 121303823 [RELB], 121304926 [RELB])
- 121295451 [MAP2K4]/121296282 [MAP2K4] --- mapk8ip3/121330953 [MAPK8IP3]; crk/121297140 [CRK]/121299985 [CRK]; 121307826 [FLNA]/121310212 [FLNA]; arrb1/121305701 [ARRB]/121306612 [ARRB]
- 121295451 [MAP2K4]/121296282 [MAP2K4] phosphorylates mapk9 group (mapk9, 121301569 [JNK], 121316125 [JNK], 121321798 [JNK], 121324174 [JNK], 121325682 [JNK])
- mapk8ip3/121330953 [MAPK8IP3] --- 121300913 [MAP3K1]/121316750 [MAP3K1]
- mapk9 group --- mapk8ip3/121330953 [MAPK8IP3]; crk/121297140 [CRK]/121299985 [CRK]
- mapk9 group phosphorylates 121303585 [JUN] group (121303585 [JUN], 121314498 [JUN], 121327132 [JUN], 121330935 [JUN], 121307641 [FOS], 121307658 [FOS], 121324393 [FOS], 121324394 [FOS]), 121300896 [JUND]/121301438 [JUND], elk1 and 121305685 [TP53]/121306517 [TP53]
- mapk9 group -| 121313331 [NFATC1]/121314840 [NFATC1]; nfatc3a/121296107 [NFATC3] (phosphorylation)
- 121310175 [PKA]/121326749 [PKA]/121331016 [PKA] phosphorylates 121299977 [RAP1A] group (121299977 [RAP1A], 121300003 [RAP1A], 121317980 [RAP1B], 121320084 [RAP1B])
- 121299977 [RAP1A] group -> 121318501 [BRAF]/121319596 [BRAF]
- Diacylglycerol -> prkcg group (prkcg, 121295549 [PRKCA], 121296360 [PRKCA], 121300719 [PRKCB], 121331034 [PRKCB]); 121310175 [PKA]/121326749 [PKA]/121331016 [PKA]
- prkcg group phosphorylates hrasb group and 121297980 [RAF1]/121328554 [RAF1]
- cacna1ab group (cacna1ab, cacna1ea, cacna1g, cacna1ia, cacnb3a, cacng5b, 121306674 [CACNA1B], 121318589 [CACNA1C], 121319532 [CACNA1C], 121298208 [CACNA1D], 121328825 [CACNA1D], 121305498 [CACNA1F], 121300795 [CACNA1H], 121331110 [CACNA1H], 121299863 [CACNA1S], 121299885 [CACNA1S], 121318192 [CACNA2D1], 121319909 [CACNA2D1], 121298155 [CACNA2D2], 121328816 [CACNA2D2], 121298277 [CACNA2D3], 121329136 [CACNA2D3], 121317842 [CACNA2D4], 121319534 [CACNA2D4], 121302005 [CACNB1], 121302007 [CACNB1], 121324486 [CACNB1], 121312688 [CACNB2], 121314145 [CACNB2], 121322389 [CACNB4], 121323228 [CACNB4], 121295556 [CACNG1], 121296365 [CACNG1], 121306111 [CACNG2], 121300659 [CACNG3], 121330686 [CACNG3], 121295554 [CACNG4], 121296363 [CACNG4], 121296364 [CACNG5], 121302388 [CACNG6], 121307210 [CACNG6], 121302250 [CACNG7], 121307195 [CACNG7], 121302147 [CACNG8], 121307228 [CACNG8]) is linked to 121294354 [RASGRF1] group (121294354 [RASGRF1], 121298782 [RASGRF1], 121306372 [RASGRF2], 121312786 [RASGRF2]) and 121303827 [RASGRP1] group (121303827 [RASGRP1], 121305004 [RASGRP1], 121324390 [RASGRP1], 121330319 [RASGRP1], 121310087 [RASGRP2], 121315677 [RASGRP3], 121316755 [RASGRP3]) via Calcium cation
- 121303827 [RASGRP1] group -> hrasb group
- 121294354 [RASGRF1] group -> hrasb group
- tgfa group (tgfa, fgf2, fgf3, fgf7, fgf4, fgf17, fgf24, fgf5, fgf19, igf1, pdgfd, kitlga, vegfba, vegfab, vegfc, vegfd, angpt2b, angpt2a, efna3b, gdnfa, 121295627 [EGF], 121322456 [EGF], 121298629 [EREG], 121319701 [EREG], 121298634 [AREG], 121296940 [FGF1], 121328899 [FGF2], 121295787 [FGF], 121297223 [FGF], 121297359 [FGF], 121298847 [FGF], 121301053 [FGF], 121301454 [FGF], 121302179 [FGF], 121302556 [FGF], 121304688 [FGF], 121317906 [FGF], 121318076 [FGF], 121318174 [FGF], 121318726 [FGF], 121320015 [FGF], 121321602 [FGF], 121323920 [FGF], 121325473 [FGF], 121326269 [FGF], 121328139 [FGF], 121329493 [FGF], 121330383 [FGF], 121317898 [FGF23], 121319093 [FGF23], 121299458 [NGFB], 121299741 [NGFB], 121294462 [BDNF], 121329509 [BDNF], 121318570 [NTF3], 121319504 [NTF3], 121305969 [NTF4], 121295106 [INS], 121305882 [INS], 121330389 [INS], 121300243 [IGF1], 121300319 [IGF1], 121319666 [IGF1], 121294909 [IGF2], 121329499 [IGF2], 121300937 [PDGFA], 121330521 [PDGFA], 121306164 [PDGFB], 121295227 [PDGFC_D], 121322941 [PDGFC_D], 121299961 [CSF1], 121304734 [CSF1], 121319604 [KITLG], 121315991 [VEGFA], 121323875 [PGF], 121330283 [PGF], 121296796 [VEGFC_D], 121320704 [VEGFC_D], 121323962 [VEGFC_D], 121318191 [HGF], 121319908 [HGF], 121297703 [ANGPT1], 121313267 [ANGPT1], 121314917 [ANGPT1], 121319479 [ANGPT1], 121317751 [ANGPT2], 121300692 [EFNA], 121301362 [EFNA], 121302937 [EFNA], 121307005 [EFNA], 121309892 [EFNA], 121315029 [EFNA], 121304915 [GDNF], 121300580 [NRTN], 121301635 [NRTN], 121326662 [ARTN], 121330694 [ARTN], 121304482 [PSPN]) -> erbb3a group (erbb3a, fgfr2, ntrk1, ntrk2a, igf1ra, pdgfrb, kita, flt3, kdrl, ret, 121313118 [EGFR], 121314598 [EGFR], 121301839 [ERBB2], 121324586 [ERBB2], 121322455 [ERBB4], 121323145 [ERBB4], 121302321 [FGFR1], 121303070 [FGFR1], 121321987 [FGFR2], 121325532 [FGFR3], 121330903 [FGFR3], 121296992 [FGFR4], 121324997 [FGFR4], 121301783 [NGFR], 121312968 [NGFR], 121314675 [NGFR], 121323802 [NGFR], 121318701 [NTRK2], 121300714 [INSR], 121309564 [INSR], 121294410 [IGF1R], 121298148 [PDGFRA], 121320036 [PDGFRA], 121324756 [PDGFRB], 121297264 [CSF1R], 121324524 [CSF1R], 121298152 [KIT], 121302747 [FLT1], 121318845 [FLT1], 121321265 [FLT1], 121297173 [FLT4], 121324562 [FLT4], 121298162 [KDR], 121298165 [KDR], 121320053 [KDR], 121318228 [MET], 121319884 [MET], 121303549 [TEK], 121314515 [TEK], 121328718 [EPHA2], 121328728 [EPHA2])
- gng12b group (gng12b, 121300879 [GNA12], 121331272 [GNA12], 121304535 [GNG12]) -> 121323045 [RASA2]/121327227 [RASA2]
- 121323045 [RASA2]/121327227 [RASA2] -| hrasb group
- sos2/121316389 [SOS]/121316886 [SOS] --- 121295867 [GRB2]/121296442 [GRB2]
- sos2/121316389 [SOS]/121316886 [SOS] -> hrasb group
- 121295867 [GRB2]/121296442 [GRB2] --- erbb3a group
- nf1a -| hrasb group
- 121306184 [RASA1]/121312929 [RASA1] -| hrasb group
- ptpn5 group (ptpn5, dusp3a, 121318027 [PTPRR], 121320066 [PTPRR], 121329595 [PTPN5], 121299441 [PTPN7], 121304628 [PTPN7]) -| mapk3 group (dephosphorylation)
- dusp2 group (dusp2, dusp16, dusp6, 121297145 [DUSP1], 121324461 [DUSP1], 121294655 [DUSP2S], 121298007 [DUSP2S], 121302069 [DUSP2S], 121304196 [DUSP2S], 121317620 [DUSP2S], 121322330 [DUSP2S], 121325211 [DUSP2S], 121328459 [DUSP2S], 121329950 [DUSP2S], 121318490 [DUSP6], 121315952 [DUSP10], 121317078 [DUSP10]) -| mapk3 group (dephosphorylation)
- 121298079 [HSPA1_6_8] group (121298079 [HSPA1_6_8], 121298099 [HSPA1_6_8], 121298556 [HSPA1_6_8], 121303974 [HSPA1_6_8], 121309497 [HSPA1_6_8], 121319201 [HSPA1_6_8], 121319202 [HSPA1_6_8], 121319203 [HSPA1_6_8], 121319204 [HSPA1_6_8], 121319206 [HSPA1_6_8]) -| mapk9 group
- 121296291 [PPP3C] group (121296291 [PPP3C], 121297616 [PPP3C], 121302376 [PPP3C], 121303088 [PPP3C], 121321999 [PPP3C], 121324996 [PPP3C], 121325811 [PPP3C], 121316113 [PPP3R], 121317240 [PPP3R], 121318631 [PPP3R]) dephosphorylates 121313331 [NFATC1]/121314840 [NFATC1] and nfatc3a/121296107 [NFATC3]
- the complex of srfb/121315693 [SRF] + 121299906 [ELK4]/121304729 [ELK4] + elk1 => 121307641 [FOS] group (121307641 [FOS], 121307658 [FOS], 121324393 [FOS], 121324394 [FOS])
- srfb/121315693 [SRF] --- elk1; 121299906 [ELK4]/121304729 [ELK4]
- cdc42 group (cdc42, rac3a, 121301266 [RAC1], 121330795 [RAC1], 121296521 [CDC42], 121325747 [CDC42], 121328533 [CDC42], 121306175 [RAC2], 121306183 [RAC2], 121296673 [RAC3]) -> 121300913 [MAP3K1]/121316750 [MAP3K1]; pak1/pak2b
- pak1/pak2b phosphorylates map3k3 group (map3k3, 121322029 [MAP3K2], 121309866 [MAP3K3], 121314031 [MAP3K3], 121324895 [MAP3K3])
- 121295492 [MAP4K4]/121318960 [MAP4K4]/121327632 [MAP4K4] phosphorylates 121300913 [MAP3K1]/121316750 [MAP3K1]
- map4k3b/121316887 [MAP4K3] phosphorylates 121300913 [MAP3K1]/121316750 [MAP3K1]
- map3k9 group (map3k9, map3k10, 121304857 [MAP3K10], 121316065 [MLK4], 121317191 [MLK4]) phosphorylates map2k7
- map2k7 --- mapk8ip3/121330953 [MAPK8IP3]
- map2k7 phosphorylates mapk9 group
- 121311604 [MAP3K8]/121314104 [MAP3K8] phosphorylates map3k14a, chuk group, map2k1/121294557 [MAP2K1]/121304127 [MAP2K1] and map2k2a/121301294 [MAP2K2]
- map3k14a ..> rela group
- map3k14a phosphorylates chuk group
- ppm1aa group (ppm1aa, 121303757 [PPM1A], 121304821 [PPM1A], 121329814 [PPM1A]) -| 121300746 [MAP2K3]/121330854 [MAP2K3]; 121295305 [MAP2K6]/121296108 [MAP2K6]; map2k7; 121295451 [MAP2K4]/121296282 [MAP2K4] (dephosphorylation)
- 121295305 [MAP2K6]/121296108 [MAP2K6] phosphorylates mapk13 group (mapk13, mapk11, 121298255 [P38], 121299883 [P38], 121304626 [P38], 121304667 [P38], 121317948 [P38], zgc:171775)
- mapk13 group phosphorylates 121322207 [ATF2]/121323264 [ATF2], elk1, 121305685 [TP53]/121306517 [TP53], 121299906 [ELK4]/121304729 [ELK4], ddit3, 121323818 [MAX]/121329756 [MAX], 121306116 [MEF2C]/121312949 [MEF2C], 121297226 [MAPKAPK5]/121300052 [MAPKAPK5], 121299655 [MAPKAPK2] group (121299655 [MAPKAPK2], 121304669 [MAPKAPK2], 121298112 [MAPKAPK3], 121329221 [MAPKAPK3]), rps6ka4/121324957 [RPS6KA5]/121330294 [RPS6KA5] and 121294349 [CDC25B]/121312996 [CDC25B]
- rps6ka4/121324957 [RPS6KA5]/121330294 [RPS6KA5] phosphorylates 121306135 [ATF4]/121306136 [ATF4]
- 121299655 [MAPKAPK2] group phosphorylates hspb1/121300124 [HSPB1] and 121306135 [ATF4]/121306136 [ATF4]
- 121297226 [MAPKAPK5]/121300052 [MAPKAPK5] phosphorylates hspb1/121300124 [HSPB1]
- 121300746 [MAP2K3]/121330854 [MAP2K3] phosphorylates mapk13 group
- 121295130 [MAPK8IP1] group (121295130 [MAPK8IP1], 121330422 [MAPK8IP1], 121318212 [MAPK8IP2], 121319927 [MAPK8IP2]) --- mapk9 group; map2k7; 121310071 [MAP3K11]
- 121310071 [MAP3K11] --- mapk8ip3/121330953 [MAPK8IP3]
- 121310071 [MAP3K11] phosphorylates map2k7
- dusp16 group (dusp2, dusp16, 121294655 [DUSP2S], 121298007 [DUSP2S], 121302069 [DUSP2S], 121304196 [DUSP2S], 121317620 [DUSP2S], 121322330 [DUSP2S], 121325211 [DUSP2S], 121328459 [DUSP2S], 121329950 [DUSP2S], 121315952 [DUSP10], 121317078 [DUSP10]) -| mapk9 group; mapk13 group (dephosphorylation)
- 121322874 [MECOM]/121326704 [MECOM] -| mapk9 group
- 121298716 [TNF]/121298724 [TNF]/121304363 [TNF] -> 121325679 [TNFRSF1A]
- 121325679 [TNFRSF1A] is linked to tradd/121325966 [TRADD] (relation type not given)
- tradd/121325966 [TRADD] -> traf2b/121298723 [TRAF2]/121309606 [TRAF2]
- tradd/121325966 [TRADD] -> 121297547 [CASP3]/121320508 [CASP3] (indirect effect)
- 121297547 [CASP3]/121320508 [CASP3] -> stk3 group (stk3, 121297674 [STK4], 121319472 [STK4], 121313233 [STK3]); pak1/pak2b; 121300913 [MAP3K1]/121316750 [MAP3K1]
- traf2b/121298723 [TRAF2]/121309606 [TRAF2] -> map3k5/121308330 [MAP3K5]/121316398 [MAP3K5]; 121300913 [MAP3K1]/121316750 [MAP3K1]; tab1
- tab1 -> map3k7/121315455 [MAP3K7]
- map3k7/121315455 [MAP3K7] phosphorylates map3k14a, chuk group, 121300746 [MAP2K3]/121330854 [MAP2K3], 121295305 [MAP2K6]/121296108 [MAP2K6] and nlk1/nlk2/121317053 [NLK]
- map3k5/121308330 [MAP3K5]/121316398 [MAP3K5] phosphorylates 121300746 [MAP2K3]/121330854 [MAP2K3] and 121295305 [MAP2K6]/121296108 [MAP2K6]
- 121302061 [IL1B]/121303108 [IL1B]/121303111 [IL1B] -> 121320452 [IL1R1] group (121320452 [IL1R1], 121320457 [IL1R1], 121327678 [IL1R1], 121323555 [IL1RAP], 121326943 [IL1RAP])
- 121320452 [IL1R1] group -> myd88/121307986 [MYD88]/121309888 [MYD88]
- myd88/121307986 [MYD88]/121309888 [MYD88] -> irak1/irak4
- irak1/irak4 -> 121294705 [TRAF6]/121329873 [TRAF6] (indirect effect)
- 121294705 [TRAF6]/121329873 [TRAF6] --- tab1
- faslg/121330683 [TNFSF6] -> fas/121321385 [TNFRSF6]
- fas/121321385 [TNFRSF6] -> 121298974 [DAXX]/121304133 [DAXX]
- 121298974 [DAXX]/121304133 [DAXX] -> map3k5/121308330 [MAP3K5]/121316398 [MAP3K5]
- tgfb5 group (tgfb5, tgfb3, 121304906 [TGFB1], 121315977 [TGFB2], 121317109 [TGFB2], 121324804 [TGFB3]) -> tgfbr2b group (tgfbr2b, tgfbr2l, 121314717 [TGFBR2], 121322837 [TGFBR2], 121313088 [TGFBR1], 121314569 [TGFBR1])
- tgfbr2b group -> 121298974 [DAXX]/121304133 [DAXX]
- map3k12/map3k13/121322227 [MAP3K13] phosphorylates map2k7
- map3k20a/121322906 [ZAK] phosphorylates map2k7
- akt1 group (akt1, 121303838 [AKT], 121304828 [AKT], 121316056 [AKT], 121317179 [AKT], 121330210 [AKT]) -| map3k5/121308330 [MAP3K5]/121316398 [MAP3K5]; 121295451 [MAP2K4]/121296282 [MAP2K4] (phosphorylation)
- ptpn5 group -| mapk9 group; mapk13 group (dephosphorylation)
- 121294311 [GADD45] group (121294311 [GADD45], 121301031 [GADD45], 121302100 [GADD45], 121302121 [GADD45], 121302141 [GADD45], 121309579 [GADD45], 121315739 [GADD45], 121315746 [GADD45], 121315754 [GADD45], 121315761 [GADD45], 121317043 [GADD45], 121317116 [GADD45], 121326375 [GADD45], 121330907 [GADD45]) -> map3k4/121316717 [MAP3K4]
- map3k4/121316717 [MAP3K4] -> 121300746 [MAP2K3]/121330854 [MAP2K3]; 121295305 [MAP2K6]/121296108 [MAP2K6] (phosphorylation)
- tab2/121315825 [MAP3K7IP2] --- 121294705 [TRAF6]/121329873 [TRAF6]
- tab2/121315825 [MAP3K7IP2] -> map3k7/121315455 [MAP3K7]
- 121308000 [ECSIT]/121309150 [ECSIT] --- 121294705 [TRAF6]/121329873 [TRAF6]
- taok1a group (taok1a, 121297518 [TAO], 121299777 [TAO], 121306749 [TAO]) -> 121300746 [MAP2K3]/121330854 [MAP2K3]; 121295305 [MAP2K6]/121296108 [MAP2K6] (phosphorylation)
- ppm1ba/121316675 [PPM1B] -| map3k7/121315455 [MAP3K7] (dephosphorylation)
- 121303842 [PPP5C]/121304965 [PPP5C] -| map3k5/121308330 [MAP3K5]/121316398 [MAP3K5] (dephosphorylation)
- 121294693 [MAP2K5]/121299180 [MAP2K5] phosphorylates mapk7
- mapk7 phosphorylates nr4a1

## Genes
- 121294311: growth arrest and DNA damage-inducible protein GADD45 gamma-like [K04402]
- 121294349: M-phase inducer phosphatase 2-like isoform X1 [K05866; EC 3.1.3.48]
- 121294354: Ras-specific guanine nucleotide-releasing factor 1 [K04349]
- 121294410: insulin-like growth factor 1 receptor [K05087; EC 2.7.10.1]
- ptpn5 (121294414): tyrosine-protein phosphatase non-receptor type 5 [K18018; EC 3.1.3.48]
- 121294462: brain-derived neurotrophic factor-like isoform X1 [K04355]
- 121294557: dual specificity mitogen-activated protein kinase kinase 1-like [K04368; EC 2.7.12.2]
- 121294598: Ras-related protein R-Ras2 [K07830]
- 121294655: dual specificity protein phosphatase 8-like isoform X1 [K04459; EC 3.1.3.16, 3.1.3.48]
- 121294693: dual specificity mitogen-activated protein kinase kinase 5 [K04463; EC 2.7.12.2]
- 121294705: TNF receptor-associated factor 6-like [K03175; EC 2.3.2.27]
- 121294909: insulin-like growth factor II [K13769]
- 121294911: GTPase HRas [K02833]
- fgf3 (121295060): fibroblast growth factor 3 [K04358]
- fgf7 (121295062): fibroblast growth factor 7 [K04358]
- 121295106: insulin-like [K04526]
- fgf4 (121295124): fibroblast growth factor 4 [K04358]
- 121295130: mitogen-activated protein kinase 8 interacting protein 1 [K04434]
- kdrl (121295176): vascular endothelial growth factor receptor kdr-like [K05096; EC 2.7.10.1]
- 121295227: platelet-derived growth factor C-like [K05450]
- 121295305: dual specificity mitogen-activated protein kinase kinase 6-like [K04433; EC 2.7.12.2]
- 121295451: dual specificity mitogen-activated protein kinase kinase 4 isoform X1 [K04430; EC 2.7.12.2]
- 121295492: mitogen-activated protein kinase kinase kinase kinase 4-like isoform X1 [K04407; EC 2.7.11.1]
- 121295549: protein kinase C alpha type isoform X1 [K02677; EC 2.7.11.13]
- 121295554: voltage-dependent calcium channel gamma-4 [K04869]
- cacng5b (121295555): voltage-dependent calcium channel gamma-5 subunit [K04870]
- 121295556: voltage-dependent calcium channel gamma-1 [K04866]
- cacna1g (121295588): voltage-dependent T-type calcium channel subunit alpha-1G isoform X1 [K04854]
- 121295601: ribosomal protein S6 kinase alpha-6 isoform X1 [K04373; EC 2.7.11.1]
- 121295627: pro-epidermal growth factor-like isoform X1 [K04357]
- rac3a (121295764): ras-related C3 botulinum toxin substrate 3a [K07861]
- 121295787: fibroblast growth factor 16-like [K04358]
- 121295867: growth factor receptor-bound protein 2 [K04364]
- gdnfa (121296073): glial cell line-derived neurotrophic factor [K05452]
- 121296107: nuclear factor of activated T-cells, cytoplasmic 3-like isoform X1 [K17333]
- 121296108: dual specificity mitogen-activated protein kinase kinase 6 isoform X1 [K04433; EC 2.7.12.2]
- tradd (121296218): tumor necrosis factor receptor type 1-associated DEATH domain protein [K03171]
- 121296282: dual specificity mitogen-activated protein kinase kinase 4-like isoform X1 [K04430; EC 2.7.12.2]
- 121296291: serine/threonine-protein phosphatase 2B catalytic subunit alpha isoform isoform X1 [K04348; EC 3.1.3.16]
- 121296314: nuclear factor NF-kappa-B p105 subunit-like [K02580]
- 121296360: protein kinase C alpha type-like isoform X1 [K02677; EC 2.7.11.13]
- 121296363: voltage-dependent calcium channel gamma-4 [K04869]
- 121296364: voltage-dependent calcium channel gamma-5 [K04870]
- 121296365: voltage-dependent calcium channel gamma-1 [K04866]
- 121296442: growth factor receptor-bound protein 2 [K04364]
- 121296521: cell division control protein 42 homolog [K04393]
- 121296673: Ras-related C3 botulinum toxin substrate 3 [K07861]
- 121296796: vascular endothelial growth factor C-like [K05449]
- 121296940: fibroblast growth factor 1-like isoform X1 [K18496]
- mapk9 (121296957): mitogen-activated protein kinase 9 isoform X1 [K04440; EC 2.7.11.24]
- 121296992: fibroblast growth factor receptor 4-like [K05095; EC 2.7.10.1]
- 121297140: C-crk adapter molecule crk [K04438]
- 121297145: dual specificity protein phosphatase 1-B-like [K21278; EC 3.1.3.16, 3.1.3.48]
- 121297147: mitogen-activated protein kinase 1-like [K04371; EC 2.7.11.24]
- 121297173: vascular endothelial growth factor receptor 3-like [K05097; EC 2.7.10.1]
- 121297223: fibroblast growth factor 18-like isoform X1 [K04358]
- 121297226: MAP kinase-activated protein kinase 5-like isoform X1 [K04442; EC 2.7.11.1]
- 121297264: macrophage colony-stimulating factor 1 receptor 1-like [K05090; EC 2.7.10.1]
- pdgfrb (121297330): platelet-derived growth factor receptor beta [K05089; EC 2.7.10.1]
- 121297359: fibroblast growth factor 20-like [K04358]
- vegfc (121297374): vascular endothelial growth factor C isoform X1 [K05449]
- 121297518: serine/threonine-protein kinase TAO3 isoform X1 [K04429; EC 2.7.11.1]
- 121297547: caspase-3-like isoform X1 [K02187; EC 3.4.22.56]
- 121297616: serine/threonine-protein phosphatase 2B catalytic subunit alpha isoform-like [K04348; EC 3.1.3.16]
- 121297674: serine/threonine kinase 4 [K04411]
- 121297703: angiopoietin-1-like [K05465]
- 121297980: RAF proto-oncogene serine/threonine-protein kinase-like isoform X1 [K04366; EC 2.7.11.1]
- 121298007: dual specificity protein phosphatase 7-like [K04459; EC 3.1.3.16, 3.1.3.48]
- 121298079: heat shock 70 kDa protein-like [K03283]
- 121298099: heat shock 70 kDa protein [K03283]
- 121298112: MAP kinase-activated protein kinase 2-like isoform X1 [K04444; EC 2.7.11.1]
- 121298148: platelet-derived growth factor receptor alpha-like isoform X1 [K04363; EC 2.7.10.1]
- 121298152: mast/stem cell growth factor receptor kita-like isoform X1 [K05091; EC 2.7.10.1]
- 121298155: voltage-dependent calcium channel alpha-2/delta-2 [K04859]
- 121298159: transcriptional regulator Myc-B-like [K04377]
- 121298162: vascular endothelial growth factor receptor 2-like [K05098; EC 2.7.10.1]
- 121298165: vascular endothelial growth factor receptor 2-like [K05098; EC 2.7.10.1]
- 121298208: voltage-dependent calcium channel L type alpha-1D [K04851]
- 121298255: mitogen-activated protein kinase 14A-like isoform X1 [K04441; EC 2.7.11.24]
- 121298277: voltage-dependent calcium channel alpha-2/delta-3 [K04860]
- 121298556: heat shock cognate 71 kDa protein-like [K03283]
- 121298629: proepiregulin-like [K09784]
- 121298634: amphiregulin-like [K09782]
- 121298716: lymphotoxin-alpha-like isoform X1 [K03156]
- 121298723: TNF receptor-associated factor 1-like [K03173; EC 2.3.2.27]
- 121298724: tumor necrosis factor-like [K03156]
- 121298782: Ras-specific guanine nucleotide-releasing factor 1 [K04349]
- 121298847: fibroblast growth factor 7-like [K04358]
- igf1ra (121298882): insulin-like growth factor 1a receptor isoform X1 [K05087; EC 2.7.10.1]
- map2k1 (121298929): dual specificity mitogen-activated protein kinase kinase 1 [K04368; EC 2.7.12.2]
- 121298974: death-associated protein 6 [K02308]
- 121299180: dual specificity mitogen-activated protein kinase kinase 5-like [K04463; EC 2.7.12.2]
- ntrk2a (121299406): neurotrophic tyrosine kinase, receptor, type 2a isoform X1 [K04360; EC 2.7.10.1]
- 121299441: tyrosine-protein phosphatase non-receptor type 7-like isoform X1 [K18019; EC 3.1.3.48]
- 121299458: venom nerve growth factor-like [K02582]
- 121299655: MAP kinase-activated protein kinase 2 [K04443; EC 2.7.11.1]
- 121299741: venom nerve growth factor-like [K02582]
- 121299777: serine/threonine-protein kinase TAO3-like isoform X1 [K04429; EC 2.7.11.1]
- 121299863: voltage-dependent calcium channel L type alpha-1S [K04857]
- mapk13 (121299882): mitogen-activated protein kinase 13 isoform X1 [K04441; EC 2.7.11.24]
- 121299883: mitogen-activated protein kinase 14A isoform X1 [K04441; EC 2.7.11.24]
- 121299885: voltage-dependent calcium channel L type alpha-1S [K04857]
- 121299906: ETS domain-containing protein Elk-4-like [K04376]
- 121299961: macrophage colony-stimulating factor 1-like isoform X1 [K05453]
- 121299977: Ras-related protein Rap-1A [K04353]
- 121299985: C-crk adapter molecule crk [K04438]
- 121300003: Ras-related protein Rap-1A [K04353]
- 121300052: MAP kinase-activated protein kinase 5 [K04442; EC 2.7.11.1]
- 121300074: GTPase NRas [K07828]
- 121300091: GTPase NRas [K07828]
- 121300124: heat shock protein beta-1-like [K04455]
- 121300243: uncharacterized protein LOC121300243 [K05459]
- 121300319: uncharacterized protein LOC121300319 [K05459]
- 121300580: neurturin-like [K25414]
- 121300659: voltage-dependent calcium channel gamma-3 [K04868]
- 121300692: ephrin-A2-like [K05462]
- 121300714: insulin receptor-like isoform X1 [K04527; EC 2.7.10.1]
- 121300719: protein kinase C beta type isoform X1 [K19662; EC 2.7.11.13]
- 121300746: dual specificity mitogen-activated protein kinase kinase 3-like isoform X1 [K04432; EC 2.7.12.2]
- 121300795: voltage-dependent calcium channel T type alpha-1H [K04855]
- map2k2a (121300828): dual specificity mitogen-activated protein kinase kinase 2a [K04369; EC 2.7.12.2]
- mapk8ip3 (121300834): C-Jun-amino-terminal kinase-interacting protein 3 isoform X1 [K04436]
- 121300879: guanine nucleotide-binding protein subunit alpha-12 [K04346]
- 121300896: transcription factor jun-D-like [K04449]
- 121300913: mitogen-activated protein kinase kinase kinase 1-like isoform X1 [K04416; EC 2.7.11.25]
- 121300937: platelet-derived growth factor subunit A-like isoform X1 [K04359]
- 121301031: growth arrest and DNA damage-inducible protein GADD45 beta-like [K04402]
- 121301053: fibroblast growth factor 10-like [K04358]
- 121301266: Ras-related C3 botulinum toxin substrate 1 [K04392]
- 121301294: dual specificity mitogen-activated protein kinase kinase 2 [K04369; EC 2.7.12.2]
- 121301362: ephrin-A2-like [K05462]
- 121301392: MAP kinase-interacting serine/threonine-protein kinase 2-like [K04372; EC 2.7.11.1]
- 121301438: transcription factor jun-D-like [K04449]
- 121301454: fibroblast growth factor 22-like [K04358]
- 121301569: mitogen-activated protein kinase 10 isoform X1 [K04440; EC 2.7.11.24]
- 121301595: MAP kinase-interacting serine/threonine-protein kinase 2-like [K04372; EC 2.7.11.1]
- 121301635: neurturin-like [K25414]
- 121301706: microtubule-associated protein tau-like isoform X1 [K04380]
- 121301783: tumor necrosis factor receptor superfamily member 16 [K02583]
- 121301839: receptor tyrosine-protein kinase erbB-2-like isoform X1 [K05083; EC 2.7.10.1]
- map3k3 (121301869): mitogen-activated protein kinase kinase kinase 3 [K04421; EC 2.7.11.25]
- map3k14a (121301894): mitogen-activated protein kinase kinase kinase 14 [K04466; EC 2.7.11.25]
- 121302005: voltage-dependent calcium channel beta-1 [K04862]
- 121302007: voltage-dependent calcium channel beta-1 [K04862]
- 121302061: interleukin-1 beta-like [K04519]
- 121302069: dual specificity protein phosphatase 2-like [K04459; EC 3.1.3.16, 3.1.3.48]
- 121302100: growth arrest and DNA damage-inducible protein GADD45 gamma-like isoform X1 [K04402]
- 121302121: growth arrest and DNA damage-inducible protein GADD45 gamma-like [K04402]
- 121302141: growth arrest and DNA damage-inducible protein GADD45 gamma-like [K04402]
- 121302147: voltage-dependent calcium channel gamma-8 [K04873]
- 121302179: fibroblast growth factor 17-like [K04358]
- 121302250: voltage-dependent calcium channel gamma-7 [K04872]
- 121302294: inhibitor of nuclear factor kappa-B kinase subunit beta-like isoform X1 [K07209; EC 2.7.11.10]
- 121302321: fibroblast growth factor receptor 1-like isoform X1 [K04362; EC 2.7.10.1]
- 121302376: serine/threonine-protein phosphatase 2B catalytic subunit gamma isoform-like isoform X1 [K04348; EC 3.1.3.16]
- 121302388: voltage-dependent calcium channel gamma-6 [K04871]
- prkcg (121302494): protein kinase C alpha type [K19663; EC 2.7.11.13]
- 121302556: fibroblast growth factor 9 isoform X1 [K04358]
- pak1 (121302719): serine/threonine-protein kinase PAK 1 [K04409; EC 2.7.11.1]
- flt3 (121302745): receptor-type tyrosine-protein kinase FLT3 isoform X1 [K05092; EC 2.7.10.1]
- 121302747: vascular endothelial growth factor receptor 1-like [K05096; EC 2.7.10.1]
- 121302926: ribosomal protein S6 kinase alpha-3 [K04373; EC 2.7.11.1]
- 121302937: ephrin-A5-like isoform X1 [K05462]
- tgfa (121303033): protransforming growth factor alpha [K08774]
- fgf17 (121303041): fibroblast growth factor 17 [K04358]
- 121303070: fibroblast growth factor receptor 1-like isoform X1 [K04362; EC 2.7.10.1]
- 121303088: serine/threonine-protein phosphatase 2B catalytic subunit gamma isoform-like isoform X1 [K04348; EC 3.1.3.16]
- 121303108: interleukin-1 beta-like [K04519]
- 121303111: interleukin-1 beta-like [K04519]
- dusp2 (121303208): dual specificity protein phosphatase 2 [K04459; EC 3.1.3.16, 3.1.3.48]
- 121303214: inhibitor of nuclear factor kappa-B kinase subunit beta-like isoform X1 [K07209; EC 2.7.11.10]
- 121303256: ribosomal protein S6 kinase alpha-1 isoform X1 [K04373; EC 2.7.11.1]
- angpt2b (121303423): angiopoietin-2b [K05466]
- 121303470: stathmin 1 [K04381]
- 121303549: angiopoietin-1 receptor-like [K05121; EC 2.7.10.1]
- 121303585: transcription factor AP-1-like [K04448]
- 121303757: protein phosphatase 1B-like [K04457; EC 3.1.3.16]
- 121303823: transcription factor RelB-like isoform X1 [K09253]

The pathway described above: MAPK signaling pathway - Polyodon spathula (Mississippi paddlefish)
KEGG pathway pspa04010
Class: Environmental Information Processing > Signal transduction

The mitogen-activated protein kinase (MAPK) cascade is a highly conserved module that is involved in various cellular functions, including cell proliferation, differentiation and migration. Mammals express at least four distinctly regulated groups of MAPKs, extracellular signal-related kinases (ERK)-1/2, Jun amino-terminal kinases (JNK1/2/3), p38 proteins (p38alpha/beta/gamma/delta) and ERK5, that are activated by specific MAPKKs: MEK1/2 for ERK1/2, MKK3/6 for the p38, MKK4/7 (JNKK1/2) for the JNKs, and MEK5 for ERK5. Each MAPKK, however, can be activated by more than one MAPKKK, increasing the complexity and diversity of MAPK signalling. Presumably each MAPKKK confers responsiveness to distinct stimuli. For example, activation of ERK1/2 by growth factors depends on the MAPKKK c-Raf, but other MAPKKKs may activate ERK1/2 in response to pro-inflammatory stimuli.
